Dimethylallyl diphosphate biosynthesis in Glomus cerebriforme

Class: Isoprenoid biosynthesis. Proteins placed by automatic annotation (unreviewed entries).

Sub-pathway: dimethylallyl diphosphate from isopentenyl diphosphate
Step 1 of 1: isopentenyl-diphosphate Delta-isomerase (EC 5.3.3.2). Genes: C1645_685201 (A0A397TLB1)
  isopentenyl diphosphate = dimethylallyl diphosphate [RHEA:23284]
